MapMan bin: Lipid metabolism > glycerolipid biosynthesis > phosphatidylcholine > phosphotidyl-base N-methyltransferase
Species: Helianthus annuus
Database: MapMan bin assignment (PLAZA 5.0)
Identifier: 5.2.5.2
Parent bin: Lipid metabolism > glycerolipid biosynthesis > phosphatidylcholine

Genes assigned to this bin (1):
- HanXRQChr05g0153761
